Tetrahydrofolate biosynthesis in Ectothiorhodospira haloalkaliphila

Class: Cofactor biosynthesis. Proteins placed by automatic annotation (unreviewed entries).

Sub-pathway: 2-amino-4-hydroxy-6-hydroxymethyl-7,8-dihydropteridine diphosphate from 7,8-dihydroneopterin triphosphate
Step 3 of 4: dihydroneopterin aldolase (EC 4.1.2.25); 7,8-dihydroneopterin epimerase (EC 5.1.99.8). Genes: M911_02915 (W8KMR7)
  7,8-dihydroneopterin = 6-hydroxymethyl-7,8-dihydropterin + glycolaldehyde [RHEA:10540]
  7,8-dihydroneopterin = 7,8-dihydromonapterin [RHEA:45328]

Sub-pathway: 7,8-dihydrofolate from 2-amino-4-hydroxy-6-hydroxymethyl-7,8-dihydropteridine diphosphate and 4-aminobenzoate
Step 1 of 2: dihydropteroate synthase (EC 2.5.1.15). Genes: folP (M911_04500, W8KNH1)
  (7,8-dihydropterin-6-yl)methyl diphosphate + 4-aminobenzoate = 7,8-dihydropteroate + diphosphate [RHEA:19949]
Step 2 of 2: tetrahydrofolate synthase (EC 6.3.2.17); dihydrofolate synthase (EC 6.3.2.12). Genes: M911_05975 (W8KP62)
  (6S)-5,6,7,8-tetrahydrofolyl-(gamma-L-Glu)(n) + L-glutamate + ATP = (6S)-5,6,7,8-tetrahydrofolyl-(gamma-L-Glu)(n+1) + ADP + phosphate + H(+) [RHEA:10580]
  7,8-dihydropteroate + L-glutamate + ATP = 7,8-dihydrofolate + ADP + phosphate + H(+) [RHEA:23584]
  (6R)-5,10-methylenetetrahydrofolyl-(gamma-L-Glu)(n) + L-glutamate + ATP = (6R)-5,10-methylenetetrahydrofolyl-(gamma-L-Glu)(n+1) + ADP + phosphate + H(+) [RHEA:51912]
  10-formyltetrahydrofolyl-(gamma-L-Glu)(n) + L-glutamate + ATP = 10-formyltetrahydrofolyl-(gamma-L-Glu)(n+1) + ADP + phosphate + H(+) [RHEA:51904]

Sub-pathway: 5,6,7,8-tetrahydrofolate from 7,8-dihydrofolate
Step 1 of 1: dihydrofolate reductase (EC 1.5.1.3). Genes: M911_13660 (W8L862)
  (6S)-5,6,7,8-tetrahydrofolate + NADP(+) = 7,8-dihydrofolate + NADPH + H(+) [RHEA:15009]

Not placed at a step:
Other members. Genes: M911_02920 (W8KGJ6), M911_03635 (W8KS65)
